Organism: Lutibacter maritimus. Proteins placed by automatic annotation (unreviewed entries).

Sub-pathway: CoA from (R)-pantothenate
Step 1 of 5: pantothenate kinase (EC 2.7.1.33). Genes: coaX (SAMN04488006_2120, A0A1I6R2S8)
  (R)-pantothenate + ATP = (R)-4'-phosphopantothenate + ADP + H(+) [RHEA:16373]
Step 3 of 5: phosphopantothenoylcysteine decarboxylase (EC 4.1.1.36); phosphopantothenate--cysteine ligase (CTP) (EC 6.3.2.5). Genes: coaBC (SAMN04488006_2983, A0A1I6SEY8)
  N-[(R)-4-phosphopantothenoyl]-L-cysteine + H(+) = (R)-4'-phosphopantetheine + CO2 [RHEA:16793]
  (R)-4'-phosphopantothenate + L-cysteine + CTP = N-[(R)-4-phosphopantothenoyl]-L-cysteine + CMP + diphosphate + H(+) [RHEA:19397]
Step 4 of 5: pantetheine-phosphate adenylyltransferase (EC 2.7.7.3). Genes: coaD (SAMN04488006_2858, A0A1I6SA98)
  (R)-4'-phosphopantetheine + ATP + H(+) = 3'-dephospho-CoA + diphosphate [RHEA:19801]
Step 5 of 5: dephospho-CoA kinase (EC 2.7.1.24). Genes: coaE (SAMN04488006_0386, A0A1I6NQD1)
  3'-dephospho-CoA + ATP = ADP + CoA + H(+) [RHEA:18245]

Pathway: coenzyme A biosynthesis (cofactor biosynthesis) in Lutibacter maritimus.
